Organism: Pedobacter heparinus DSM 2366, genome GCF_000023825.1 (Bacteroidota); 12 of 21 orthologous groups of one pathway present.

- SUI1, Translation initiation factor 1 (eIF-1/SUI1) (COG0023): PHEP_RS20400 (WP_015809891.1, 117 aa)
- TufA, Translation elongation factor EF-Tu, a GTPase (COG0050): PHEP_RS04235 (WP_012781010.1, 395 aa)
- Pth, Peptidyl-tRNA hydrolase (COG0193; EC 3.1.1.29): PHEP_RS02930 (WP_012780759.1, 186 aa)
  an N-acyl-L-alpha-aminoacyl-tRNA + H2O = an N-acyl-L-amino acid + a tRNA + H(+)
- PrfA, Protein chain release factor RF1 (COG0216): PHEP_RS20530 (WP_015809916.1, 357 aa)
- Efp, Translation elongation factor P (EF-P)/translation initiation factor 5A (eIF-5A) (COG0231): PHEP_RS21325 (WP_015810074.1, 186 aa)
- Tsf, Translation elongation factor EF-Ts (COG0264): PHEP_RS00565 (WP_012780292.1, 279 aa)
- InfC, Translation initiation factor IF-3 (COG0290): PHEP_RS09490 (WP_015807729.1, 189 aa)
- InfA, Translation initiation factor IF-1 (COG0361): PHEP_RS03130 (WP_008244555.1, 72 aa)
- FusA, Translation elongation factor EF-G, a GTPase (COG0480): PHEP_RS02995 (WP_012780772.1, 704 aa)
- InfB, Translation initiation factor IF-2, a GTPase (COG0532): PHEP_RS00710 (WP_012780320.1, 1010 aa)
- PrfB, Protein chain release factor PrfB (COG1186): PHEP_RS01410 (WP_012780460.1, 357 aa), PHEP_RS05965 (WP_012781353.1, 136 aa)
- PrfC, Peptide chain release factor RF-3 (COG4108): PHEP_RS20950 (WP_015809999.1, 526 aa)
Not found in this genome: SUI2 (COG1093), GCD2 (COG1184), eRF1 (COG1503), GCD7 (COG1601), TIF6 (COG1976), EFB1 (COG2092), SelB (COG3276), TEF1 (COG5256), GCD11 (COG5257)

Pathway or system: Translation factors.
